A KEGG organism pathway
Organism: Chlamydia buteonis (Prokaryotes > Bacteria > Chlamydiota > Chlamydia)
Derived from the reference map by orthology, which does not show that the pathway is active here.

Interactions and regulation (reference wiring, genes placed by orthology):
* L-Arginine is linked to HBN95_04155 [artJ] (relation type not given).
* Lipoprotein is linked to the complex of HBN95_02850 [lolD] + HBN95_02855 [lolC_E_F] (relation type not given).
* L-Arginine/L-Lysine/L-Histidine is linked to the complex of HBN95_02780 [artQ] + HBN95_02775 [artR] (relation type not given).
* Lipopolysaccharide is linked to the complex of lptB + HBN95_01725 [lptG] + HBN95_01730 [lptF] (relation type not given).
* D-Methionine is linked to the complex of HBN95_03000 [metN] + HBN95_02995 [metI] + HBN95_02990 [metQ] (relation type not given).
* Oligopeptide is linked to the complex of HBN95_02540 [oppF] + HBN95_02535 [oppD] + HBN95_02545 [oppC] + HBN95_02550 [oppB] + HBN95_02795 [oppA] (relation type not given).
* Phospholipid is linked to the complex of HBN95_02415 [mlaF] + HBN95_02410 [mlaE] + HBN95_02420 [mlaD] (relation type not given).
* Zinc cation is linked to the complex of HBN95_04470 [znuC] + HBN95_04475 [znuB] + HBN95_04465 [znuA] (relation type not given).
* Zinc cation/Manganese/Fe2+ is linked to the complex of HBN95_03315 [troB] + HBN95_03305 [troD] + HBN95_03310 [troC] + HBN95_03320 [troA] (relation type not given).
* Biotin is linked to HBN95_02040 [bioY] (relation type not given).
* Biotin is linked to HBN95_02040 [bioY] (relation type not given).

Genes:
* HBN95_02420: MCE family protein [K02067]
* HBN95_02410: ABC transporter permease [K02066]
* HBN95_02415: ATP-binding cassette domain-containing protein [K02065]
* HBN95_04155: transporter substrate-binding domain-containing protein [K09996]
* HBN95_02780: amino acid ABC transporter permease [K17077]
* HBN95_02775: amino acid ABC transporter ATP-binding protein [K23060; EC 7.4.2.1]
* HBN95_02990: ABC transporter substrate-binding protein [K02073]
* HBN95_02995: ABC transporter permease subunit [K02072]
* HBN95_03000: methionine ABC transporter ATP-binding protein [K02071]
* HBN95_02795: peptide ABC transporter substrate-binding protein [K15580]
* HBN95_02550: ABC transporter permease [K15581]
* HBN95_02545: ABC transporter permease [K15582]
* HBN95_02535: ABC transporter ATP-binding protein [K15583]
* HBN95_02540: ABC transporter ATP-binding protein [K10823]
* HBN95_04465: zinc ABC transporter solute-binding protein [K09815]
* HBN95_04475: metal ABC transporter permease [K09816]
* HBN95_04470: metal ABC transporter ATP-binding protein [K09817; EC 7.2.2.20]
* HBN95_03320: zinc ABC transporter solute-binding protein [K11707]
* HBN95_03310: iron ABC transporter [K11708]
* HBN95_03305: metal ABC transporter permease [K11709]
* HBN95_03315: metal ABC transporter ATP-binding protein [K11710; EC 7.2.2.5]
* HBN95_02040: biotin transporter BioY [K03523]
* HBN95_02855: ABC transporter permease [K09808]
* HBN95_02850: ABC transporter ATP-binding protein [K09810; EC 7.6.2.-]
* HBN95_01730: LptF/LptG family permease [K07091]
* HBN95_01725: LptF/LptG family permease [K11720]
* lptB (HBN95_00375): LPS export ABC transporter ATP-binding protein [K06861; EC 7.5.2.5]

Name of this pathway: ABC transporters - Chlamydia buteonis
KEGG pathway cbue02010
Class: Environmental Information Processing > Membrane transport

The ATP-binding cassette (ABC) transporters form one of the largest known protein families, and are widespread in bacteria, archaea, and eukaryotes. They couple ATP hydrolysis to active transport of a wide variety of substrates such as ions, sugars, lipids, sterols, peptides, proteins, and drugs. The structure of a prokaryotic ABC transporter usually consists of three components; typically two integral membrane proteins each having six transmembrane segments, two peripheral proteins that bind and hydrolyze ATP, and a periplasmic (or lipoprotein) substrate-binding protein. Many of the genes for the three components form operons as in fact observed in many bacterial and archaeal genomes. On the other hand, in a typical eukaryotic ABC transporter, the membrane spanning protein and the ATP-binding protein are fused, forming a multi-domain protein with the membrane-spanning domain (MSD) and the nucleotide-binding domain (NBD).
